A KEGG organism pathway
Organism: Wohlfahrtiimonas chitiniclastica (Prokaryotes > Bacteria > other Gammaproteobacteria > Wohlfahrtiimonas)
Genes are placed on KEGG's reference pathway by orthology. The organism may not use every step.

[Reaction sequence 1]
1. L-Glutamate => N-Acetyl-L-glutamate. Acetyl-CoA + L-Glutamate <=> CoA + N-Acetyl-L-glutamate (R00259, EC 2.3.1.1). Catalysed by glutamate N-acetyltransferase / amino-acid N-acetyltransferase: argJ (PE074_01280); amino-acid N-acetyltransferase: argA (PE074_02615).
2. N-Acetyl-L-glutamate => N-Acetyl-L-glutamate 5-phosphate. ATP + N-Acetyl-L-glutamate <=> ADP + N-Acetyl-L-glutamate 5-phosphate (R02649, EC 2.7.2.8). Catalysed by acetylglutamate kinase: argB (PE074_01275).
3. N-Acetyl-L-glutamate 5-phosphate => N-Acetyl-L-glutamate 5-semialdehyde. N-Acetyl-L-glutamate 5-semialdehyde + Orthophosphate + NADP+ <=> N-Acetyl-L-glutamate 5-phosphate + NADPH + H+ (R03443, EC 1.2.1.38). Catalysed by N-acetyl-gamma-glutamyl-phosphate reductase: argC (PE074_01285).
4. N-Acetyl-L-glutamate 5-semialdehyde => N-Acetylornithine. N-Acetylornithine + 2-Oxoglutarate <=> N-Acetyl-L-glutamate 5-semialdehyde + L-Glutamate (R02283, EC 2.6.1.11). Catalysed by acetylornithine/N-succinyldiaminopimelate aminotransferase: PE074_01270.
5. N-Acetylornithine <=> L-Ornithine. N-Acetylornithine + L-Glutamate <=> L-Ornithine + N-Acetyl-L-glutamate (R02282, EC 2.3.1.35). Catalysed by glutamate N-acetyltransferase / amino-acid N-acetyltransferase: argJ.

[Reaction sequence 2]
1. Carbamoyl phosphate + L-Ornithine => L-Citrulline. Carbamoyl phosphate + L-Ornithine <=> Orthophosphate + L-Citrulline (R01398, EC 2.1.3.3). Catalysed by ornithine carbamoyltransferase: argF (PE074_02505).
2. L-Citrulline + L-Aspartate => N-(L-Arginino)succinate. ATP + L-Citrulline + L-Aspartate <=> AMP + Diphosphate + N-(L-Arginino)succinate (R01954, EC 6.3.4.5). Catalysed by argininosuccinate synthase: PE074_07310.
3. N-(L-Arginino)succinate => L-Arginine + Fumarate. N-(L-Arginino)succinate <=> Fumarate + L-Arginine (R01086, EC 4.3.2.1). Catalysed by argininosuccinate lyase: argH (PE074_07995).

[Reaction sequence 3 (genes listed for only part of it)]
1. Ammonia => L-Glutamine. ATP + L-Glutamate + Ammonia <=> ADP + Orthophosphate + L-Glutamine (R00253, EC 6.3.1.2). Catalysed by glutamine synthetase: glnA (PE074_04520).
2. L-Glutamine => Carbamoyl phosphate. 2 ATP + L-Glutamine + HCO3- + H2O <=> 2 ADP + Orthophosphate + L-Glutamate + Carbamoyl phosphate (R00575, EC 6.3.5.5). Catalysed by carbamoyl-phosphate synthase large subunit: carB (PE074_09610); carbamoyl-phosphate synthase small subunit: carA (PE074_09615).
3. Carbamoyl phosphate => L-Citrulline. Reaction R01398 (argF), as in step 1 of reaction sequence 2.
4. L-Citrulline => N-(L-Arginino)succinate. Reaction R01954 (PE074_07310), as in step 2 of reaction sequence 2.
5. N-(L-Arginino)succinate => L-Arginine. Reaction R01086 (argH), as in step 3 of reaction sequence 2.
6. L-Arginine => CO2 + Ammonia. Reaction R13308. No gene is listed for this step.

[Further reactions]
  L-Glutamate <=> Ammonia. L-Glutamate + NAD+ + H2O <=> 2-Oxoglutarate + Ammonia + NADH + H+ (R00243, EC 1.4.1.2). Catalysed by glutamate dehydrogenase: PE074_05160.
  L-Glutamine => Ammonia. L-Glutamine + H2O <=> L-Glutamate + Ammonia (R00256, EC 6.3.5.5). Catalysed by carbamoyl-phosphate synthase large subunit: carB; carbamoyl-phosphate synthase small subunit: carA.
  2-Oxoglutarate => L-Glutamate. L-Alanine + 2-Oxoglutarate <=> Pyruvate + L-Glutamate (R00258, EC 2.6.1.2). Catalysed by alanine-synthesizing transaminase: PE074_05670.

[Compounds on the reference map, across all species]
CO2; Ammonia; L-Glutamate; 2-Oxoglutarate; L-Aspartate; L-Arginine; L-Glutamine; L-Ornithine; Urea; Fumarate; Carbamoyl phosphate; L-Citrulline; N-Acetylornithine; N-Acetyl-L-glutamate; Urea-1-carboxylate; N-Acetyl-L-glutamate 5-semialdehyde; N-(L-Arginino)succinate; N-Acetyl-L-glutamate 5-phosphate; N-Acetyl-L-citrulline; LysW-L-glutamate; LysW-L-glutamyl 5-phosphate; LysW-L-glutamate 5-semialdehyde; LysW-L-ornithine

Name of this pathway: Arginine biosynthesis - Wohlfahrtiimonas chitiniclastica
KEGG pathway wcn00220
Class: Metabolism > Amino acid metabolism

[Modules complete in this genome]
  Ornithine biosynthesis, glutamate => ornithine (M00028)
  Arginine biosynthesis, ornithine => arginine (M00844)

[Related pathways]
  Citrate cycle (TCA cycle); Pyrimidine metabolism; Alanine, aspartate and glutamate metabolism; Arginine and proline metabolism; D-Amino acid metabolism; Nitrogen metabolism
